Organism: Selaginella moellendorffii
Source: MapMan bin assignment (PLAZA 5.0)

Genes assigned to this bin (1):
- SMO364G0503

MapMan bin: Lipid metabolism > fatty acid biosynthesis > fatty acid desaturation > trans-delta-3-hexadecenoic acid phosphatidylglycerol desaturase (FAD4)
Identifier: 5.1.7.4
Parent bin: Lipid metabolism > fatty acid biosynthesis > fatty acid desaturation
